# Fatty acid elongation - Naumovozyma dairenensis
KEGG pathway ndi00062
Organism: Naumovozyma dairenensis (Eukaryotes > Fungi > Ascomycetes > Saccharomycetes)
Genes are placed on KEGG's reference pathway by orthology. The organism may not use every step.
Class: Metabolism > Lipid metabolism

Reactions
- trans-2,3-Dehydroacyl-CoA => Acyl-CoA. Acyl-CoA + NADP+ <=> trans-2,3-Dehydroacyl-CoA + NADPH + H+ (R07162, EC 1.3.1.38). Catalysed by mitochondrial enoyl-[acyl-carrier protein] reductase / trans-2-enoyl-CoA reductase: NDAI0A07200 (NDAI_0A07200).
- trans-Hex-2-enoyl-CoA => Hexanoyl-CoA. trans-Hex-2-enoyl-CoA + NADPH + H+ <=> Hexanoyl-CoA + NADP+ (R06985, EC 1.3.1.38). Catalysed by mitochondrial enoyl-[acyl-carrier protein] reductase / trans-2-enoyl-CoA reductase: NDAI0A07200.
- trans-Oct-2-enoyl-CoA => Octanoyl-CoA. Octanoyl-CoA + NADP+ <=> trans-Oct-2-enoyl-CoA + NADPH + H+ (R03776, EC 1.3.1.38). Catalysed by mitochondrial enoyl-[acyl-carrier protein] reductase / trans-2-enoyl-CoA reductase: NDAI0A07200.
- trans-Dec-2-enoyl-CoA => Decanoyl-CoA. Decanoyl-CoA + NADP+ <=> trans-Dec-2-enoyl-CoA + NADPH + H+ (R04753, EC 1.3.1.38). Catalysed by mitochondrial enoyl-[acyl-carrier protein] reductase / trans-2-enoyl-CoA reductase: NDAI0A07200.
- 2-trans-Dodecenoyl-CoA => Lauroyl-CoA. Lauroyl-CoA + NADP+ <=> 2-trans-Dodecenoyl-CoA + NADPH + H+ (R03856, EC 1.3.1.38). Catalysed by mitochondrial enoyl-[acyl-carrier protein] reductase / trans-2-enoyl-CoA reductase: NDAI0A07200.
- trans-Tetradec-2-enoyl-CoA => Tetradecanoyl-CoA. Tetradecanoyl-CoA + NADP+ <=> trans-Tetradec-2-enoyl-CoA + NADPH + H+ (R03989, EC 1.3.1.38). Catalysed by mitochondrial enoyl-[acyl-carrier protein] reductase / trans-2-enoyl-CoA reductase: NDAI0A07200.
- trans-Hexadec-2-enoyl-CoA => Palmitoyl-CoA. Palmitoyl-CoA + NADP+ <=> trans-Hexadec-2-enoyl-CoA + NADPH + H+ (R01278, EC 1.3.1.38). Catalysed by mitochondrial enoyl-[acyl-carrier protein] reductase / trans-2-enoyl-CoA reductase: NDAI0A07200.
- Palmitoyl-CoA => Hexadecanoic acid. Palmitoyl-CoA + H2O <=> CoA + Hexadecanoic acid (R01274, EC 3.1.2.2). Catalysed by acyl-coenzyme A thioesterase 1/2/4: NDAI0C02900 (NDAI_0C02900).
- Malonyl-CoA + Very-long-chain acyl-CoA => Very-long-chain 3-oxoacyl-CoA. Very-long-chain acyl-CoA + Malonyl-CoA <=> Very-long-chain 3-oxoacyl-CoA + CO2 + CoA (R10825, EC 2.3.1.199). Catalysed by fatty acid elongase 2: NDAI0A00730 (NDAI_0A00730); fatty acid elongase 3: NDAI0D04530 (NDAI_0D04530), NDAI0J02040 (NDAI_0J02040).
- Very-long-chain 3-oxoacyl-CoA => Very-long-chain (3R)-3-hydroxyacyl-CoA. Very-long-chain (3R)-3-hydroxyacyl-CoA + NADP+ <=> Very-long-chain 3-oxoacyl-CoA + NADPH + H+ (R10826, EC 1.1.1.330). Catalysed by 17beta-estradiol 17-dehydrogenase / very-long-chain 3-oxoacyl-CoA reductase: NDAI0C05330 (NDAI_0C05330).
- Very-long-chain (3R)-3-hydroxyacyl-CoA => Very-long-chain trans-2,3-dehydroacyl-CoA. Very-long-chain (3R)-3-hydroxyacyl-CoA <=> Very-long-chain trans-2,3-dehydroacyl-CoA + H2O (R10827, EC 4.2.1.134). Catalysed by very-long-chain (3R)-3-hydroxyacyl-CoA dehydratase: NDAI0G05450 (NDAI_0G05450).
- Very-long-chain trans-2,3-dehydroacyl-CoA => Long-chain acyl-CoA. Very-long-chain acyl-CoA + NADP+ <=> Very-long-chain trans-2,3-dehydroacyl-CoA + NADPH + H+ (R10828, EC 1.3.1.93). Catalysed by very-long-chain enoyl-CoA reductase: NDAI0A06480 (NDAI_0A06480).
- Long-chain acyl-CoA => Long-chain fatty acid. Long-chain acyl-CoA + H2O <=> Long-chain fatty acid + CoA (R09450, EC 3.1.2.2). Catalysed by acyl-coenzyme A thioesterase 1/2/4: NDAI0C02900.

Modules complete in this genome
- Fatty acid elongation in endoplasmic reticulum (M00415)
